Chromatin organisation > nucleosome remodeling > other chromatin remodeling activities > Rad54-like group > chromatin remodeling factor (ATRX)
Dioscorea dumetorum, MapMan bin assignment (PLAZA 5.0)

Identifier: 12.4.8.1.2
Parent bin: Chromatin organisation > nucleosome remodeling > other chromatin remodeling activities > Rad54-like group

Genes assigned to this bin (1):
- DDU407G0271
